GDP-L-fucose biosynthesis via de novo pathway in Duncaniella muris

Class: Nucleotide-sugar biosynthesis. Proteins placed by automatic annotation (unreviewed entries).

Sub-pathway: GDP-L-fucose from GDP-alpha-D-mannose
Step 2 of 2: GDP-L-fucose synthase (EC 1.1.1.271). Genes: fcl (C5O23_05255, A0A2V1IQV3)
  GDP-beta-L-fucose + NADP(+) = GDP-4-dehydro-alpha-D-rhamnose + NADPH + H(+) [RHEA:18885]
